One subsystem of AGORA2 Hafnia alvei HUMV 5920, a genome-scale metabolic model of Hafnia alvei HUMV 5920, version 2.01: 119 reactions and 14 genes.
Reactions are grouped by the subsystem they have in other AGORA2 strains.

reaction | equation | compartment | EC | gene rule | PMID
enoyl-[acyl-carrier-protein] reductase (NADH) (n-C10:0) | H+ + NADH + trans-Dec-2-enoyl-[acyl-carrier protein] → Decanoyl-ACP (n-C10:0ACP) + NAD+ | cytoplasm | 1.3.1.9 | Hafnia_alvei_HUMV_5920__.RAST.CDS.3689 | -
3-oxoacyl-[acyl-carrier-protein] synthase (n-C12:0) | Decanoyl-ACP (n-C10:0ACP) + H+ + Malonyl-[acyl-carrier protein] → 3-Oxododecanoyl-[acyl-carrier protein] + acyl carrier protein + CO2 | cytoplasm | 2.3.1.41 | (Hafnia_alvei_HUMV_5920__.RAST.CDS.3030 and (Hafnia_alvei_HUMV_5920__.RAST.CDS.3034 or Hafnia_alvei_HUMV_5920__.RAST.CDS.344)) or Hafnia_alvei_HUMV_5920__.RAST.CDS.2727 | -
3-oxoacyl-[acyl-carrier-protein] reductase (n-C12:0) | 3-Oxododecanoyl-[acyl-carrier protein] + H+ + NADPH ⇌ (R)-3-Hydroxydodecanoyl-[acyl-carrier protein] + NADP+ | cytoplasm | 1.1.1.100 | Hafnia_alvei_HUMV_5920__.RAST.CDS.1820 or Hafnia_alvei_HUMV_5920__.RAST.CDS.3032 or Hafnia_alvei_HUMV_5920__.RAST.CDS.341 | -
Fatty-acyl-ACP synthase (n-C14:0ACP), reversed | acyl carrier protein + CO2 + H2O + Myristoyl-ACP (n-C14:0ACP) + 2 NADP+ → Dodecanoyl-ACP (n-C12:0ACP) + 3 H+ + Malonyl-[acyl-carrier protein] + 2 NADPH | cytoplasm | - | - | -
3-oxoacyl-[acyl-carrier-protein] synthase (n-C14:0) | Dodecanoyl-ACP (n-C12:0ACP) + H+ + Malonyl-[acyl-carrier protein] → 3-Oxotetradecanoyl-[acyl-carrier protein] + acyl carrier protein + CO2 | cytoplasm | 2.3.1.41 | (Hafnia_alvei_HUMV_5920__.RAST.CDS.3030 and (Hafnia_alvei_HUMV_5920__.RAST.CDS.344 or Hafnia_alvei_HUMV_5920__.RAST.CDS.3034)) or Hafnia_alvei_HUMV_5920__.RAST.CDS.2727 | -
3-oxoacyl-[acyl-carrier-protein] reductase (n-C14:0) | 3-Oxotetradecanoyl-[acyl-carrier protein] + H+ + NADPH ⇌ (R)-3-Hydroxytetradecanoyl-[acyl-carrier protein] + NADP+ | cytoplasm | 1.1.1.100 | Hafnia_alvei_HUMV_5920__.RAST.CDS.1820 or Hafnia_alvei_HUMV_5920__.RAST.CDS.341 or Hafnia_alvei_HUMV_5920__.RAST.CDS.3032 | -
3-oxoacyl-[acyl-carrier-protein] synthase (n-C10:0) | H+ + Malonyl-[acyl-carrier protein] + Octanoyl-ACP (n-C8:0ACP) → 3-Oxodecanoyl-[acyl-carrier protein] + acyl carrier protein + CO2 | cytoplasm | 2.3.1.41 | (Hafnia_alvei_HUMV_5920__.RAST.CDS.3030 and (Hafnia_alvei_HUMV_5920__.RAST.CDS.344 or Hafnia_alvei_HUMV_5920__.RAST.CDS.3034)) or Hafnia_alvei_HUMV_5920__.RAST.CDS.2727 | -
3-oxoacyl-[acyl-carrier-protein] reductase (n-C10:0) | 3-Oxodecanoyl-[acyl-carrier protein] + H+ + NADPH ⇌ (R)-3-Hydroxydecanoyl-[acyl-carrier protein] + NADP+ | cytoplasm | 1.1.1.100 | Hafnia_alvei_HUMV_5920__.RAST.CDS.1820 or Hafnia_alvei_HUMV_5920__.RAST.CDS.3032 or Hafnia_alvei_HUMV_5920__.RAST.CDS.341 | -
10-methyl-undecanoyl-ACPmalonyl-[acyl-carrier-protein] C-acyltransferase (decarboxylating) | 10-methyl-undecanoyl-ACP + H+ + Malonyl-[acyl-carrier protein] → 12-methyl-3-oxo-tridecanoyl-ACP + acyl carrier protein + CO2 | cytoplasm | 2.3.1.41 | (Hafnia_alvei_HUMV_5920__.RAST.CDS.3034 or Hafnia_alvei_HUMV_5920__.RAST.CDS.344) and Hafnia_alvei_HUMV_5920__.RAST.CDS.3030 | -
12-methyl-3-oxo-tridecanoyl-ACPNADP+ oxidoreductase | 12-methyl-3-oxo-tridecanoyl-ACP + H+ + NADPH ⇌ 12-methyl-3-hydroxy-tridecanoyl-ACP + NADP+ | cytoplasm | 1.1.1.100 | Hafnia_alvei_HUMV_5920__.RAST.CDS.341 or Hafnia_alvei_HUMV_5920__.RAST.CDS.3032 or Hafnia_alvei_HUMV_5920__.RAST.CDS.1820 | -
10-methyl-dodecanoyl-ACPmalonyl-[acyl-carrier-protein] C-acyltransferase (decarboxylating) | 10-methyl-dodecanoyl-ACP + H+ + Malonyl-[acyl-carrier protein] → 12-methyl-3-oxo-tetra-decanoyl-ACP + acyl carrier protein + CO2 | cytoplasm | 2.3.1.41 | (Hafnia_alvei_HUMV_5920__.RAST.CDS.344 or Hafnia_alvei_HUMV_5920__.RAST.CDS.3034) and Hafnia_alvei_HUMV_5920__.RAST.CDS.3030 | -
12-methyl-3-oxo-tetra-decanoyl-ACPNADP+ oxidoreductase | 12-methyl-3-oxo-tetra-decanoyl-ACP + H+ + NADPH ⇌ 12-methyl-3-hydroxy-tetra-decanoyl-ACP + NADP+ | cytoplasm | 1.1.1.100 | Hafnia_alvei_HUMV_5920__.RAST.CDS.1820 or Hafnia_alvei_HUMV_5920__.RAST.CDS.341 or Hafnia_alvei_HUMV_5920__.RAST.CDS.3032 | -
12-methyl-3-hydroxy-tetra-decanoyl-ACP hydro-lyase | 12-methyl-3-hydroxy-tetra-decanoyl-ACP → 12-methyl-trans-tetra-dec-2-enoyl-ACP + H2O | cytoplasm | 4.2.1.59 | - | -
12-methyl-trans-tetra-dec-2-enoyl-ACPNAD+ oxidoreductase (A-specific) | 12-methyl-trans-tetra-dec-2-enoyl-ACP + H+ + NADH → 12-methyl-tetra-decanoyl-ACP + NAD+ | cytoplasm | 1.3.1.9 | Hafnia_alvei_HUMV_5920__.RAST.CDS.3689 | -
12-methyl-tetra-decanoyl-ACPmalonyl-[acyl-carrier-protein] C-acyltransferase (decarboxylating) | 12-methyl-tetra-decanoyl-ACP + H+ + Malonyl-[acyl-carrier protein] → 14-methyl-3-oxo-hexa-decanoyl-ACP + acyl carrier protein + CO2 | cytoplasm | 2.3.1.41 | (Hafnia_alvei_HUMV_5920__.RAST.CDS.344 or Hafnia_alvei_HUMV_5920__.RAST.CDS.3034) and Hafnia_alvei_HUMV_5920__.RAST.CDS.3030 | -
14-methyl-3-oxo-hexa-decanoyl-ACPNADP+ oxidoreductase | 14-methyl-3-oxo-hexa-decanoyl-ACP + H+ + NADPH ⇌ 14-methyl-3-hydroxy-hexa-decanoyl-ACP + NADP+ | cytoplasm | 1.1.1.100 | Hafnia_alvei_HUMV_5920__.RAST.CDS.3032 or Hafnia_alvei_HUMV_5920__.RAST.CDS.341 or Hafnia_alvei_HUMV_5920__.RAST.CDS.1820 | -
14-methyl-3-hydroxy-hexa-decanoyl-ACP hydro-lyase | 14-methyl-3-hydroxy-hexa-decanoyl-ACP → 14-methyl-trans-hexa-dec-2-enoyl-ACP + H2O | cytoplasm | 4.2.1.59 | - | -
14-methyl-trans-hexa-dec-2-enoyl-ACPNAD+ oxidoreductase (A-specific) | 14-methyl-trans-hexa-dec-2-enoyl-ACP + H+ + NADH → 14-methyl-hexa-decanoyl-ACP + NAD+ | cytoplasm | 1.3.1.9 | Hafnia_alvei_HUMV_5920__.RAST.CDS.3689 | -
11-methyl-dodecanoyl-ACPmalonyl-[acyl-carrier-protein] C-acyltransferase (decarboxylating) | 11-methyl-dodecanoyl-ACP + H+ + Malonyl-[acyl-carrier protein] → 13-methyl-3-oxo-tetra-decanoyl-ACP + acyl carrier protein + CO2 | cytoplasm | 2.3.1.41 | Hafnia_alvei_HUMV_5920__.RAST.CDS.3030 and (Hafnia_alvei_HUMV_5920__.RAST.CDS.3034 or Hafnia_alvei_HUMV_5920__.RAST.CDS.344) | -
13-methyl-3-oxo-tetra-decanoyl-ACPNADP+ oxidoreductase | 13-methyl-3-oxo-tetra-decanoyl-ACP + H+ + NADPH ⇌ 13-methyl-3-hydroxy-tetra-decanoyl-ACP + NADP+ | cytoplasm | 1.1.1.100 | Hafnia_alvei_HUMV_5920__.RAST.CDS.1820 or Hafnia_alvei_HUMV_5920__.RAST.CDS.341 or Hafnia_alvei_HUMV_5920__.RAST.CDS.3032 | -
13-methyl-3-hydroxy-tetra-decanoyl-ACP hydro-lyase | 13-methyl-3-hydroxy-tetra-decanoyl-ACP → 13-methyl-trans-tetra-dec-2-enoyl-ACP + H2O | cytoplasm | 4.2.1.59 | - | -
13-methyl-trans-tetra-dec-2-enoyl-ACPNAD+ oxidoreductase (A-specific) | 13-methyl-trans-tetra-dec-2-enoyl-ACP + H+ + NADH → 13-methyl-tetra-decanoyl-ACP + NAD+ | cytoplasm | 1.3.1.9 | Hafnia_alvei_HUMV_5920__.RAST.CDS.3689 | -
13-methyl-tetra-decanoyl-ACPmalonyl-[acyl-carrier-protein] C-acyltransferase (decarboxylating) | 13-methyl-tetra-decanoyl-ACP + H+ + Malonyl-[acyl-carrier protein] → 15-methyl-3-oxo-hexa-decanoyl-ACP + acyl carrier protein + CO2 | cytoplasm | 2.3.1.41 | (Hafnia_alvei_HUMV_5920__.RAST.CDS.3034 or Hafnia_alvei_HUMV_5920__.RAST.CDS.344) and Hafnia_alvei_HUMV_5920__.RAST.CDS.3030 | -
15-methyl-3-oxo-hexa-decanoyl-ACPNADP+ oxidoreductase | 15-methyl-3-oxo-hexa-decanoyl-ACP + H+ + NADPH ⇌ 15-methyl-3-hydroxy-hexa-decanoyl-ACP + NADP+ | cytoplasm | 1.1.1.100 | Hafnia_alvei_HUMV_5920__.RAST.CDS.1820 or Hafnia_alvei_HUMV_5920__.RAST.CDS.3032 or Hafnia_alvei_HUMV_5920__.RAST.CDS.341 | -
15-methyl-3-hydroxy-hexa-decanoyl-ACP hydro-lyase | 15-methyl-3-hydroxy-hexa-decanoyl-ACP → 15-methyl-trans-hexa-dec-2-enoyl-ACP + H2O | cytoplasm | 4.2.1.59 | - | -
15-methyl-trans-hexa-dec-2-enoyl-ACPNAD+ oxidoreductase (A-specific) | 15-methyl-trans-hexa-dec-2-enoyl-ACP + H+ + NADH → 15-methyl-hexa-decanoyl-ACP + NAD+ | cytoplasm | 1.3.1.9 | Hafnia_alvei_HUMV_5920__.RAST.CDS.3689 | -
12-methyl-tridecanoyl-ACPmalonyl-[acyl-carrier-protein] C-acyltransferase (decarboxylating) | 12-methyl-tridecanoyl-ACP + H+ + Malonyl-[acyl-carrier protein] → 14-methyl-3-oxo-pentadecanoyl-ACP + acyl carrier protein + CO2 | cytoplasm | 2.3.1.41 | Hafnia_alvei_HUMV_5920__.RAST.CDS.3030 and (Hafnia_alvei_HUMV_5920__.RAST.CDS.3034 or Hafnia_alvei_HUMV_5920__.RAST.CDS.344) | -
14-methyl-3-oxo-pentadecanoyl-ACPNADP+ oxidoreductase | 14-methyl-3-oxo-pentadecanoyl-ACP + H+ + NADPH ⇌ 14-methyl-3-hydroxy-pentadecanoyl-ACP + NADP+ | cytoplasm | 1.1.1.100 | Hafnia_alvei_HUMV_5920__.RAST.CDS.1820 or Hafnia_alvei_HUMV_5920__.RAST.CDS.3032 or Hafnia_alvei_HUMV_5920__.RAST.CDS.341 | -
3-oxoacyl-[acyl-carrier-protein] synthase (n-C16:0) | H+ + Malonyl-[acyl-carrier protein] + Myristoyl-ACP (n-C14:0ACP) → 3-Oxohexadecanoyl-[acyl-carrier protein] + acyl carrier protein + CO2 | cytoplasm | 2.3.1.41 | (Hafnia_alvei_HUMV_5920__.RAST.CDS.3030 and (Hafnia_alvei_HUMV_5920__.RAST.CDS.344 or Hafnia_alvei_HUMV_5920__.RAST.CDS.3034)) or Hafnia_alvei_HUMV_5920__.RAST.CDS.2727 | -
3-oxoacyl-[acyl-carrier-protein] reductase (n-C16:0) | 3-Oxohexadecanoyl-[acyl-carrier protein] + H+ + NADPH ⇌ R-3-hydroxypalmitoyl-[acyl-carrier protein] + NADP+ | cytoplasm | 1.1.1.100 | Hafnia_alvei_HUMV_5920__.RAST.CDS.1820 or Hafnia_alvei_HUMV_5920__.RAST.CDS.3032 or Hafnia_alvei_HUMV_5920__.RAST.CDS.341 | -
3-oxoacyl-[acyl-carrier-protein] synthase (n-C18:0) | H+ + Malonyl-[acyl-carrier protein] + Palmitoyl-ACP (n-C16:0ACP) → 3-Oxooctadecanoyl-[acyl-carrier protein] + acyl carrier protein + CO2 | cytoplasm | 2.3.1.41 | (Hafnia_alvei_HUMV_5920__.RAST.CDS.3034 or Hafnia_alvei_HUMV_5920__.RAST.CDS.344) and Hafnia_alvei_HUMV_5920__.RAST.CDS.3030 | -
3-oxoacyl-[acyl-carrier-protein] reductase (n-C18:0) | 3-Oxooctadecanoyl-[acyl-carrier protein] + H+ + NADPH ⇌ (R)-3-Hydroxyoctadecanoyl-[acyl-carrier protein] + NADP+ | cytoplasm | 1.1.1.100 | Hafnia_alvei_HUMV_5920__.RAST.CDS.3032 or Hafnia_alvei_HUMV_5920__.RAST.CDS.341 or Hafnia_alvei_HUMV_5920__.RAST.CDS.1820 | -
2-methylpropionyl-ACPmalonyl-[acyl-carrier-protein] C-acyltransferase (decarboxylating) | 2-methylpropionyl-ACP,isobutyryl-ACP + H+ + Malonyl-[acyl-carrier protein] → 4-methyl-3-oxo-pentanoyl-ACP + acyl carrier protein + CO2 | cytoplasm | 2.3.1.41 | Hafnia_alvei_HUMV_5920__.RAST.CDS.3030 and (Hafnia_alvei_HUMV_5920__.RAST.CDS.3034 or Hafnia_alvei_HUMV_5920__.RAST.CDS.344) | -
4-methyl-3-oxo-pentanoyl-ACPNADP+ oxidoreductase | 4-methyl-3-oxo-pentanoyl-ACP + H+ + NADPH ⇌ 4-methyl-3-hydroxy-pentanoyl-ACP + NADP+ | cytoplasm | 1.1.1.100 | Hafnia_alvei_HUMV_5920__.RAST.CDS.1820 or Hafnia_alvei_HUMV_5920__.RAST.CDS.341 or Hafnia_alvei_HUMV_5920__.RAST.CDS.3032 | -
3-methylbutanoyl-ACPmalonyl-[acyl-carrier-protein] C-acyltransferase (decarboxylating) | 3-methylbutanoyl-ACP,isovaleryl-ACP + H+ + Malonyl-[acyl-carrier protein] → 5-methyl-3-oxo-hexanoyl-ACP + acyl carrier protein + CO2 | cytoplasm | 2.3.1.41 | Hafnia_alvei_HUMV_5920__.RAST.CDS.3030 and (Hafnia_alvei_HUMV_5920__.RAST.CDS.344 or Hafnia_alvei_HUMV_5920__.RAST.CDS.3034) | -
5-methyl-3-oxo-hexanoyl-ACPNADP+ oxidoreductase | 5-methyl-3-oxo-hexanoyl-ACP + H+ + NADPH ⇌ 5-methyl-3-hydroxy-hexanoyl-ACP + NADP+ | cytoplasm | 1.1.1.100 | Hafnia_alvei_HUMV_5920__.RAST.CDS.1820 or Hafnia_alvei_HUMV_5920__.RAST.CDS.3032 or Hafnia_alvei_HUMV_5920__.RAST.CDS.341 | -
5-methyl-3-hydroxy-hexanoyl-ACP hydro-lyase | 5-methyl-3-hydroxy-hexanoyl-ACP → 5-methyl-trans-hex-2-enoyl-ACP + H2O | cytoplasm | 4.2.1.59 | - | -
5-methyl-trans-hex-2-enoyl-ACPNAD+ oxidoreductase (A-specific) | 5-methyl-trans-hex-2-enoyl-ACP + H+ + NADH → 5-methyl-hexanoyl-ACP + NAD+ | cytoplasm | 1.3.1.9 | Hafnia_alvei_HUMV_5920__.RAST.CDS.3689 | -
5-methyl-hexanoyl-ACPmalonyl-[acyl-carrier-protein] C-acyltransferase (decarboxylating) | 5-methyl-hexanoyl-ACP + H+ + Malonyl-[acyl-carrier protein] → 7-methyl-3-oxo-octanoyl-ACP + acyl carrier protein + CO2 | cytoplasm | 2.3.1.41 | Hafnia_alvei_HUMV_5920__.RAST.CDS.3030 and (Hafnia_alvei_HUMV_5920__.RAST.CDS.3034 or Hafnia_alvei_HUMV_5920__.RAST.CDS.344) | -
7-methyl-3-oxo-octanoyl-ACPNADP+ oxidoreductase | 7-methyl-3-oxo-octanoyl-ACP + H+ + NADPH ⇌ 7-methyl-3-hydroxy-octanoyl-ACP + NADP+ | cytoplasm | 1.1.1.100 | Hafnia_alvei_HUMV_5920__.RAST.CDS.341 or Hafnia_alvei_HUMV_5920__.RAST.CDS.3032 or Hafnia_alvei_HUMV_5920__.RAST.CDS.1820 | -
7-methyl-3-hydroxy-octanoyl-ACP hydro-lyase | 7-methyl-3-hydroxy-octanoyl-ACP → 7-methyl-trans-oct-2-enoyl-ACP + H2O | cytoplasm | 4.2.1.59 | - | -
7-methyl-trans-oct-2-enoyl-ACPNAD+ oxidoreductase (A-specific) | 7-methyl-trans-oct-2-enoyl-ACP + H+ + NADH → 7-methyl-octanoyl-ACP + NAD+ | cytoplasm | 1.3.1.9 | Hafnia_alvei_HUMV_5920__.RAST.CDS.3689 | -
7-methyl-octanoyl-ACPmalonyl-[acyl-carrier-protein] C-acyltransferase (decarboxylating) | 7-methyl-octanoyl-ACP + H+ + Malonyl-[acyl-carrier protein] → 9-methyl-3-oxo-decanoyl-ACP + acyl carrier protein + CO2 | cytoplasm | 2.3.1.41 | Hafnia_alvei_HUMV_5920__.RAST.CDS.3030 and (Hafnia_alvei_HUMV_5920__.RAST.CDS.344 or Hafnia_alvei_HUMV_5920__.RAST.CDS.3034) | -
9-methyl-3-oxo-decanoyl-ACPNADP+ oxidoreductase | 9-methyl-3-oxo-decanoyl-ACP + H+ + NADPH ⇌ 9-methyl-3-hydroxy-decanoyl-ACP + NADP+ | cytoplasm | 1.1.1.100 | Hafnia_alvei_HUMV_5920__.RAST.CDS.1820 or Hafnia_alvei_HUMV_5920__.RAST.CDS.3032 or Hafnia_alvei_HUMV_5920__.RAST.CDS.341 | -
9-methyl-3-hydroxy-decanoyl-ACP hydro-lyase | 9-methyl-3-hydroxy-decanoyl-ACP → 9-methyl-trans-dec-2-enoyl-ACP + H2O | cytoplasm | 4.2.1.59 | - | -
9-methyl-trans-dec-2-enoyl-ACPNAD+ oxidoreductase (A-specific) | 9-methyl-trans-dec-2-enoyl-ACP + H+ + NADH → 9-methyl-decanoyl-ACP + NAD+ | cytoplasm | 1.3.1.9 | Hafnia_alvei_HUMV_5920__.RAST.CDS.3689 | -
9-methyl-decanoyl-ACPmalonyl-[acyl-carrier-protein] C-acyltransferase (decarboxylating) | 9-methyl-decanoyl-ACP + H+ + Malonyl-[acyl-carrier protein] → 11-methyl-3-oxo-dodecanoyl-ACP + acyl carrier protein + CO2 | cytoplasm | 2.3.1.41 | (Hafnia_alvei_HUMV_5920__.RAST.CDS.3034 or Hafnia_alvei_HUMV_5920__.RAST.CDS.344) and Hafnia_alvei_HUMV_5920__.RAST.CDS.3030 | -
11-methyl-3-oxo-dodecanoyl-ACPNADP+ oxidoreductase | 11-methyl-3-oxo-dodecanoyl-ACP + H+ + NADPH ⇌ 11-methyl-3-hydroxy-dodecanoyl-ACP + NADP+ | cytoplasm | 1.1.1.100 | Hafnia_alvei_HUMV_5920__.RAST.CDS.1820 or Hafnia_alvei_HUMV_5920__.RAST.CDS.3032 or Hafnia_alvei_HUMV_5920__.RAST.CDS.341 | -
11-methyl-3-hydroxy-dodecanoyl-ACP hydro-lyase | 11-methyl-3-hydroxy-dodecanoyl-ACP → 11-methyl-trans-dodec-2-enoyl-ACP + H2O | cytoplasm | 4.2.1.59 | - | -
11-methyl-trans-dodec-2-enoyl-ACPNAD+ oxidoreductase (A-specific) | 11-methyl-trans-dodec-2-enoyl-ACP + H+ + NADH → 11-methyl-dodecanoyl-ACP + NAD+ | cytoplasm | 1.3.1.9 | Hafnia_alvei_HUMV_5920__.RAST.CDS.3689 | -
4-methyl-3-oxo-hexanoyl-ACPmalonyl-[acyl-carrier-protein] C-acyltransferase (decarboxylating) | 2-methylbutanoyl-ACP,2-methylbutyryl-ACP + H+ + Malonyl-[acyl-carrier protein] → 4-methyl-3-oxo-hexanoyl-ACP + acyl carrier protein + CO2 | cytoplasm | 2.3.1.41 | Hafnia_alvei_HUMV_5920__.RAST.CDS.3030 and (Hafnia_alvei_HUMV_5920__.RAST.CDS.3034 or Hafnia_alvei_HUMV_5920__.RAST.CDS.344) | -
4-methyl-3-oxo-hexanoyl-ACPNADP+ oxidoreductase | 4-methyl-3-oxo-hexanoyl-ACP + H+ + NADPH ⇌ 4-methyl-3-hydroxy-hexanoyl-ACP + NADP+ | cytoplasm | 1.1.1.100 | Hafnia_alvei_HUMV_5920__.RAST.CDS.1820 or Hafnia_alvei_HUMV_5920__.RAST.CDS.341 or Hafnia_alvei_HUMV_5920__.RAST.CDS.3032 | -
4-methyl-3-hydroxy-hexanoyl-ACP hydro-lyase | 4-methyl-3-hydroxy-hexanoyl-ACP → 4-methyl-trans-hex-2-enoyl-ACP + H2O | cytoplasm | 4.2.1.59 | - | -
4-methyl-trans-hex-2-enoyl-ACPNAD+ oxidoreductase (A-specific) | 4-methyl-trans-hex-2-enoyl-ACP + H+ + NADH → 4-methyl-hexanoyl-ACP + NAD+ | cytoplasm | 1.3.1.9 | Hafnia_alvei_HUMV_5920__.RAST.CDS.3689 | -
4-methyl-hexanoyl-ACPmalonyl-[acyl-carrier-protein] C-acyltransferase (decarboxylating) | 4-methyl-hexanoyl-ACP + H+ + Malonyl-[acyl-carrier protein] → 6-methyl-3-oxo-octanoyl-ACP + acyl carrier protein + CO2 | cytoplasm | 2.3.1.41 | (Hafnia_alvei_HUMV_5920__.RAST.CDS.3034 or Hafnia_alvei_HUMV_5920__.RAST.CDS.344) and Hafnia_alvei_HUMV_5920__.RAST.CDS.3030 | -
6-methyl-3-oxo-octanoyl-ACPNADP+ oxidoreductase | 6-methyl-3-oxo-octanoyl-ACP + H+ + NADPH ⇌ 6-methyl-3-hydroxy-octanoyl-ACP + NADP+ | cytoplasm | 1.1.1.100 | Hafnia_alvei_HUMV_5920__.RAST.CDS.1820 or Hafnia_alvei_HUMV_5920__.RAST.CDS.341 or Hafnia_alvei_HUMV_5920__.RAST.CDS.3032 | -
6-methyl-3-hydroxy-octanoyl-ACP hydro-lyase | 6-methyl-3-hydroxy-octanoyl-ACP → 6-methyl-trans-oct-2-enoyl-ACP + H2O | cytoplasm | 4.2.1.59 | - | -
6-methyl-trans-oct-2-enoyl-ACPNAD+ oxidoreductase (A-specific) | 6-methyl-trans-oct-2-enoyl-ACP + H+ + NADH → 6-methyl-octanoyl-ACP + NAD+ | cytoplasm | 1.3.1.9 | Hafnia_alvei_HUMV_5920__.RAST.CDS.3689 | -
6-methyl-octanoyl-ACPmalonyl-[acyl-carrier-protein] C-acyltransferase (decarboxylating) | 6-methyl-octanoyl-ACP + H+ + Malonyl-[acyl-carrier protein] → 8-methyl-3-oxo-decanoyl-ACP + acyl carrier protein + CO2 | cytoplasm | 2.3.1.41 | Hafnia_alvei_HUMV_5920__.RAST.CDS.3030 and (Hafnia_alvei_HUMV_5920__.RAST.CDS.344 or Hafnia_alvei_HUMV_5920__.RAST.CDS.3034) | -
8-methyl-3-oxo-decanoyl-ACPNADP+ oxidoreductase | 8-methyl-3-oxo-decanoyl-ACP + H+ + NADPH ⇌ 8-methyl-3-hydroxy-decanoyl-ACP + NADP+ | cytoplasm | 1.1.1.100 | Hafnia_alvei_HUMV_5920__.RAST.CDS.1820 or Hafnia_alvei_HUMV_5920__.RAST.CDS.341 or Hafnia_alvei_HUMV_5920__.RAST.CDS.3032 | -
8-methyl-3-hydroxy-decanoyl-ACP hydro-lyase | 8-methyl-3-hydroxy-decanoyl-ACP → 8-methyl-trans-dec-2-enoyl-ACP + H2O | cytoplasm | 4.2.1.59 | - | -
8-methyl-trans-dec-2-enoyl-ACPNAD+ oxidoreductase (A-specific) | 8-methyl-trans-dec-2-enoyl-ACP + H+ + NADH → 8-methyl-decanoyl-ACP + NAD+ | cytoplasm | 1.3.1.9 | Hafnia_alvei_HUMV_5920__.RAST.CDS.3689 | -
8-methyl-decanoyl-ACPmalonyl-[acyl-carrier-protein] C-acyltransferase (decarboxylating) | 8-methyl-decanoyl-ACP + H+ + Malonyl-[acyl-carrier protein] → 10-methyl-3-oxo-dodecanoyl-ACP + acyl carrier protein + CO2 | cytoplasm | 2.3.1.41 | Hafnia_alvei_HUMV_5920__.RAST.CDS.3030 and (Hafnia_alvei_HUMV_5920__.RAST.CDS.3034 or Hafnia_alvei_HUMV_5920__.RAST.CDS.344) | -
10-methyl-3-oxo-dodecanoyl-ACPNADP+ oxidoreductase | 10-methyl-3-oxo-dodecanoyl-ACP + H+ + NADPH ⇌ 10-methyl-3-hydroxy-dodecanoyl-ACP + NADP+ | cytoplasm | 1.1.1.100 | Hafnia_alvei_HUMV_5920__.RAST.CDS.341 or Hafnia_alvei_HUMV_5920__.RAST.CDS.3032 or Hafnia_alvei_HUMV_5920__.RAST.CDS.1820 | -
10-methyl-3-hydroxy-dodecanoyl-ACP hydro-lyase | 10-methyl-3-hydroxy-dodecanoyl-ACP → 10-methyl-trans-dodec-2-enoyl-ACP + H2O | cytoplasm | 4.2.1.59 | - | -
10-methyl-trans-dodec-2-enoyl-ACPNAD+ oxidoreductase (A-specific) | 10-methyl-trans-dodec-2-enoyl-ACP + H+ + NADH → 10-methyl-dodecanoyl-ACP + NAD+ | cytoplasm | 1.3.1.9 | Hafnia_alvei_HUMV_5920__.RAST.CDS.3689 | -
4-methyl-pentanoyl-ACPmalonyl-[acyl-carrier-protein] C-acyltransferase (decarboxylating) | 4-methyl-pentanoyl-ACP + H+ + Malonyl-[acyl-carrier protein] → 6-methyl-3-oxo-heptanoyl-ACP + acyl carrier protein + CO2 | cytoplasm | 2.3.1.41 | (Hafnia_alvei_HUMV_5920__.RAST.CDS.3034 or Hafnia_alvei_HUMV_5920__.RAST.CDS.344) and Hafnia_alvei_HUMV_5920__.RAST.CDS.3030 | -
6-methyl-3-oxo-heptanoyl-ACPNADP+ oxidoreductase | 6-methyl-3-oxo-heptanoyl-ACP + H+ + NADPH ⇌ 6-methyl-3-hydroxy-heptanoyl-ACP + NADP+ | cytoplasm | 1.1.1.100 | Hafnia_alvei_HUMV_5920__.RAST.CDS.1820 or Hafnia_alvei_HUMV_5920__.RAST.CDS.3032 or Hafnia_alvei_HUMV_5920__.RAST.CDS.341 | -
3-oxoacyl-[acyl-carrier-protein] synthase (n-C6:0) | Butyryl-ACP (n-C4:0ACP) + H+ + Malonyl-[acyl-carrier protein] → 3-Oxohexanoyl-[acyl-carrier protein] + acyl carrier protein + CO2 | cytoplasm | 2.3.1.41 | (Hafnia_alvei_HUMV_5920__.RAST.CDS.3030 and (Hafnia_alvei_HUMV_5920__.RAST.CDS.344 or Hafnia_alvei_HUMV_5920__.RAST.CDS.3034)) or Hafnia_alvei_HUMV_5920__.RAST.CDS.2727 | -
3-oxoacyl-[acyl-carrier-protein] reductase (n-C6:0) | 3-Oxohexanoyl-[acyl-carrier protein] + H+ + NADPH ⇌ (R)-3-Hydroxyhexanoyl-[acyl-carrier protein] + NADP+ | cytoplasm | 1.1.1.100 | Hafnia_alvei_HUMV_5920__.RAST.CDS.1820 or Hafnia_alvei_HUMV_5920__.RAST.CDS.3032 or Hafnia_alvei_HUMV_5920__.RAST.CDS.341 | -
6-methyl-heptanoyl-ACPmalonyl-[acyl-carrier-protein] C-acyltransferase (decarboxylating) | 6-methyl-heptanoyl-ACP + H+ + Malonyl-[acyl-carrier protein] → 8-methyl-3-oxo-nonanoyl-ACP + acyl carrier protein + CO2 | cytoplasm | 2.3.1.41 | (Hafnia_alvei_HUMV_5920__.RAST.CDS.3034 or Hafnia_alvei_HUMV_5920__.RAST.CDS.344) and Hafnia_alvei_HUMV_5920__.RAST.CDS.3030 | -
8-methyl-3-oxo-nonanoyl-ACPNADP+ oxidoreductase | 8-methyl-3-oxo-nonanoyl-ACP + H+ + NADPH ⇌ 8-methyl-3-hydroxy-nonanoyl-ACP + NADP+ | cytoplasm | 1.1.1.100 | Hafnia_alvei_HUMV_5920__.RAST.CDS.341 or Hafnia_alvei_HUMV_5920__.RAST.CDS.3032 or Hafnia_alvei_HUMV_5920__.RAST.CDS.1820 | -
3-oxoacyl-[acyl-carrier-protein] synthase (n-C8:0) | H+ + Hexanoyl-ACP (n-C6:0ACP) + Malonyl-[acyl-carrier protein] → 3-Oxooctanoyl-[acyl-carrier protein] + acyl carrier protein + CO2 | cytoplasm | 2.3.1.41 | (Hafnia_alvei_HUMV_5920__.RAST.CDS.3030 and (Hafnia_alvei_HUMV_5920__.RAST.CDS.3034 or Hafnia_alvei_HUMV_5920__.RAST.CDS.344)) or Hafnia_alvei_HUMV_5920__.RAST.CDS.2727 | -
3-oxoacyl-[acyl-carrier-protein] reductase (n-C8:0) | 3-Oxooctanoyl-[acyl-carrier protein] + H+ + NADPH ⇌ (R)-3-Hydroxyoctanoyl-[acyl-carrier protein] + NADP+ | cytoplasm | 1.1.1.100 | Hafnia_alvei_HUMV_5920__.RAST.CDS.3032 or Hafnia_alvei_HUMV_5920__.RAST.CDS.341 or Hafnia_alvei_HUMV_5920__.RAST.CDS.1820 | -
8-methyl-nonanoyl-ACPmalonyl-[acyl-carrier-protein] C-acyltransferase (decarboxylating) | 8-methyl-nonanoyl-ACP + H+ + Malonyl-[acyl-carrier protein] → 10-methyl-3-oxo-undecanoyl-ACP + acyl carrier protein + CO2 | cytoplasm | 2.3.1.41 | (Hafnia_alvei_HUMV_5920__.RAST.CDS.344 or Hafnia_alvei_HUMV_5920__.RAST.CDS.3034) and Hafnia_alvei_HUMV_5920__.RAST.CDS.3030 | -
10-methyl-3-oxo-undecanoyl-ACPNADP+ oxidoreductase | 10-methyl-3-oxo-undecanoyl-ACP + H+ + NADPH ⇌ 10-methyl-3-hydroxy-undecanoyl-ACP + NADP+ | cytoplasm | 1.1.1.100 | Hafnia_alvei_HUMV_5920__.RAST.CDS.1820 or Hafnia_alvei_HUMV_5920__.RAST.CDS.341 or Hafnia_alvei_HUMV_5920__.RAST.CDS.3032 | -
beta-ketoacyl-ACP synthase | Acetyl-ACP + H+ + Malonyl-[acyl-carrier protein] → acyl carrier protein + Acetoacetyl-ACP + CO2 | cytoplasm | 2.3.1.41 | ((Hafnia_alvei_HUMV_5920__.RAST.CDS.344 or Hafnia_alvei_HUMV_5920__.RAST.CDS.3034) and Hafnia_alvei_HUMV_5920__.RAST.CDS.3030) or Hafnia_alvei_HUMV_5920__.RAST.CDS.2727 | -
3-oxoacyl-[acyl-carrier-protein] reductase (n-C4:0) | Acetoacetyl-ACP + H+ + NADPH ⇌ (3R)-3-Hydroxyacyl-[acyl-carrier protein] + NADP+ | cytoplasm | 1.1.1.100 | Hafnia_alvei_HUMV_5920__.RAST.CDS.1820 or Hafnia_alvei_HUMV_5920__.RAST.CDS.3032 or Hafnia_alvei_HUMV_5920__.RAST.CDS.341 | -
10-methyl-trans-undec-2-enoyl-ACPNAD+ oxidoreductase (A-specific) | 10-methyl-trans-undec-2-enoyl-ACP + H+ + NADH → 10-methyl-undecanoyl-ACP + NAD+ | cytoplasm | 1.3.1.9 | Hafnia_alvei_HUMV_5920__.RAST.CDS.3689 | -
enoyl-[acyl-carrier-protein] reductase (NADH) (n-C12:0) | H+ + NADH + trans-Dodec-2-enoyl-[acyl-carrier protein] → Dodecanoyl-ACP (n-C12:0ACP) + NAD+ | cytoplasm | 1.3.1.9 | Hafnia_alvei_HUMV_5920__.RAST.CDS.3689 | -
12-methyl-trans-tridec-2-enoyl-ACPNAD+ oxidoreductase (A-specific) | 12-methyl-trans-tridec-2-enoyl-ACP + H+ + NADH → 12-methyl-tridecanoyl-ACP + NAD+ | cytoplasm | 1.3.1.9 | Hafnia_alvei_HUMV_5920__.RAST.CDS.3689 | -
enoyl-[acyl-carrier-protein] reductase (NADH) (n-C14:0) | H+ + NADH + trans-Tetradec-2-enoyl-[acyl-carrier protein] → Myristoyl-ACP (n-C14:0ACP) + NAD+ | cytoplasm | 1.3.1.9 | Hafnia_alvei_HUMV_5920__.RAST.CDS.3689 | -
14-methyl-trans-pentadec-2-enoyl-ACPNAD+ oxidoreductase (A-specific) | 14-methyl-trans-pentadec-2-enoyl-ACP + H+ + NADH → 14-methyl-pentadecanoyl-ACP + NAD+ | cytoplasm | 1.3.1.9 | Hafnia_alvei_HUMV_5920__.RAST.CDS.3689 | -
enoyl-[acyl-carrier-protein] reductase (NADH) (n-C16:0) | H+ + NADH + trans-Hexadec-2-enoyl-[acyl-carrier protein] → NAD+ + Palmitoyl-ACP (n-C16:0ACP) | cytoplasm | 1.3.1.9 | Hafnia_alvei_HUMV_5920__.RAST.CDS.3689 | -
enoyl-[acyl-carrier-protein] reductase (NADH) (n-C18:0) | H+ + NADH + trans-octadec-2-enoyl-[acyl-carrier protein] → NAD+ + Octadecanoyl-ACP (n-C18:0ACP) | cytoplasm | 1.3.1.9 | Hafnia_alvei_HUMV_5920__.RAST.CDS.3689 | -
enoyl-[acyl-carrier-protein] reductase (NADH) (n-C4:0) | But-2-enoyl-[acyl-carrier protein] + H+ + NADH → Butyryl-ACP (n-C4:0ACP) + NAD+ | cytoplasm | 1.3.1.9 | Hafnia_alvei_HUMV_5920__.RAST.CDS.3689 | -
4-methyl-trans-pent-2-enoyl-ACPNAD+ oxidoreductase (A-specific) | 4-methyl-trans-pent-2-enoyl-ACP + H+ + NADH → 4-methyl-pentanoyl-ACP + NAD+ | cytoplasm | 1.3.1.9 | Hafnia_alvei_HUMV_5920__.RAST.CDS.3689 | -
enoyl-[acyl-carrier-protein] reductase (NADH) (n-C6:0) | H+ + NADH + trans-Hex-2-enoyl-[acyl-carrier protein] → Hexanoyl-ACP (n-C6:0ACP) + NAD+ | cytoplasm | 1.3.1.9 | Hafnia_alvei_HUMV_5920__.RAST.CDS.3689 | -
6-methyl-trans-hept-2-enoyl-ACPNAD+ oxidoreductase (A-specific) | 6-methyl-trans-hept-2-enoyl-ACP + H+ + NADH → 6-methyl-heptanoyl-ACP + NAD+ | cytoplasm | 1.3.1.9 | Hafnia_alvei_HUMV_5920__.RAST.CDS.3689 | -
enoyl-[acyl-carrier-protein] reductase (NADH) (n-C8:0) | H+ + NADH + trans-Oct-2-enoyl-[acyl-carrier protein] → NAD+ + Octanoyl-ACP (n-C8:0ACP) | cytoplasm | 1.3.1.9 | Hafnia_alvei_HUMV_5920__.RAST.CDS.3689 | -
8-methyl-trans-non-2-enoyl-ACPNAD+ oxidoreductase (A-specific) | 8-methyl-trans-non-2-enoyl-ACP + H+ + NADH → 8-methyl-nonanoyl-ACP + NAD+ | cytoplasm | 1.3.1.9 | Hafnia_alvei_HUMV_5920__.RAST.CDS.3689 | -
3-hydroxyacyl-CoA dehydratase (3-hydroxyisobutyryl-CoA) | 2-Methylprop-2-enoyl-CoA + H2O → (S)-3-Hydroxyisobutyryl-CoA | cytoplasm | 4.2.1.17 | Hafnia_alvei_HUMV_5920__.RAST.CDS.2711 or Hafnia_alvei_HUMV_5920__.RAST.CDS.1113 | -
2-Methylprop-2-enoyl-CoA (2-Methylbut-2-enoyl-CoA) | 2-methylcrotonoyl-CoA(4-) + H2O ⇌ (2S,3S)-3-hydroxy-2-methylbutanoyl-CoA(4-) | cytoplasm | 4.2.1.17 | Hafnia_alvei_HUMV_5920__.RAST.CDS.1113 or Hafnia_alvei_HUMV_5920__.RAST.CDS.2711 | -
3-hydroxyacyl-CoA dehydrogenase (2-Methylacetoacetyl-CoA) | (2S,3S)-3-hydroxy-2-methylbutanoyl-CoA(4-) + NAD+ ⇌ 2-methylacetoacetyl-CoA(4-) + H+ + NADH | cytoplasm | 1.1.1.35 | (Hafnia_alvei_HUMV_5920__.RAST.CDS.2711 or Hafnia_alvei_HUMV_5920__.RAST.CDS.1113) and unknown gene | -
Fatty-Acid- Coenzyme A Ligase (Tetradecanoate) | ATP + CoA + tetradecanoate (n-C14:0) → AMP + Diphosphate + Tetradecanoyl-CoA (n-C14:0CoA) | cytoplasm | 6.2.1.3 | Hafnia_alvei_HUMV_5920__.RAST.CDS.3771 or Hafnia_alvei_HUMV_5920__.RAST.CDS.2941 or Hafnia_alvei_HUMV_5920__.RAST.CDS.2152 or Hafnia_alvei_HUMV_5920__.RAST.CDS.2942 | -
C160 Fatty Acid Activation | ATP + CoA + Hexadecanoate (n-C16:0) → AMP + Palmitoyl-CoA (n-C16:0CoA) + Diphosphate | cytoplasm | 6.2.1.3 | Hafnia_alvei_HUMV_5920__.RAST.CDS.2152 or Hafnia_alvei_HUMV_5920__.RAST.CDS.2941 or Hafnia_alvei_HUMV_5920__.RAST.CDS.3771 or Hafnia_alvei_HUMV_5920__.RAST.CDS.2942 | -
Fatty-Acid- Coenzyme A Ligase (Hexadecenoate) | ATP + CoA + Hexadecenoate (n-C16:1) ⇌ AMP + Hexadecenoyl-CoA (n-C16:1CoA) + Diphosphate | cytoplasm | - | Hafnia_alvei_HUMV_5920__.RAST.CDS.2942 or Hafnia_alvei_HUMV_5920__.RAST.CDS.2941 or Hafnia_alvei_HUMV_5920__.RAST.CDS.2152 or Hafnia_alvei_HUMV_5920__.RAST.CDS.3771 | -
C180 Fatty Acid Activation | ATP + CoA + octadecanoate (n-C18:0) → AMP + Diphosphate + Stearoyl-CoA (n-C18:0CoA) | cytoplasm | 6.2.1.3 | Hafnia_alvei_HUMV_5920__.RAST.CDS.2942 or Hafnia_alvei_HUMV_5920__.RAST.CDS.2941 or Hafnia_alvei_HUMV_5920__.RAST.CDS.2152 or Hafnia_alvei_HUMV_5920__.RAST.CDS.3771 | -
C181 Fatty Acid Activation | ATP + CoA + octadecenoate (n-C18:1) → AMP + Octadecenoyl-CoA (n-C18:1CoA) + Diphosphate | cytoplasm | 6.2.1.3 | Hafnia_alvei_HUMV_5920__.RAST.CDS.2942 or Hafnia_alvei_HUMV_5920__.RAST.CDS.2941 or Hafnia_alvei_HUMV_5920__.RAST.CDS.2152 or Hafnia_alvei_HUMV_5920__.RAST.CDS.3771 | -
fatty-acid--CoA ligase (ANTEISO15) | ATP + CoA + Fatty acid (Anteiso-C15:0) ⇌ fa4coa,Anteiso-C15:0 CoA Anteisopentadecanoyl-CoA + AMP + Diphosphate | cytoplasm | 6.2.1.3 | Hafnia_alvei_HUMV_5920__.RAST.CDS.2942 or Hafnia_alvei_HUMV_5920__.RAST.CDS.3771 or Hafnia_alvei_HUMV_5920__.RAST.CDS.2941 or Hafnia_alvei_HUMV_5920__.RAST.CDS.2152 | -
fatty-acid--CoA ligase (ANTEISO17) | ATP + CoA + Fatty acid (Anteiso-C17:0) ⇌ fa12coa,Anteiso-C17:0 CoA Anteisoheptadecanoyl-CoA + AMP + Diphosphate | cytoplasm | 6.2.1.3 | Hafnia_alvei_HUMV_5920__.RAST.CDS.3771 or Hafnia_alvei_HUMV_5920__.RAST.CDS.2152 or Hafnia_alvei_HUMV_5920__.RAST.CDS.2941 or Hafnia_alvei_HUMV_5920__.RAST.CDS.2942 | -
fatty-acid--CoA ligase (ISO14) | ATP + CoA + Fatty acid (Iso-C14:0) ⇌ AMP + fa1coa,Iso-C14:0 CoA Isotetradecanoyl-CoA + Diphosphate | cytoplasm | 6.2.1.3 | Hafnia_alvei_HUMV_5920__.RAST.CDS.3771 or Hafnia_alvei_HUMV_5920__.RAST.CDS.2941 or Hafnia_alvei_HUMV_5920__.RAST.CDS.2152 or Hafnia_alvei_HUMV_5920__.RAST.CDS.2942 | -
fatty-acid--CoA ligase (ISO15) | ATP + CoA + Fatty acid (Iso-C15:0) ⇌ AMP + fa3coa,Iso-C15:0 CoA Isopentadecanoyl-CoA + Diphosphate | cytoplasm | 6.2.1.3 | Hafnia_alvei_HUMV_5920__.RAST.CDS.3771 or Hafnia_alvei_HUMV_5920__.RAST.CDS.2152 or Hafnia_alvei_HUMV_5920__.RAST.CDS.2941 or Hafnia_alvei_HUMV_5920__.RAST.CDS.2942 | -
fatty-acid--CoA ligase (ISO16) | ATP + CoA + Fatty acid (iso-C16:0) ⇌ AMP + fa6coa,Iso-C16:0 CoA Isohexadecanoyl-CoA + Diphosphate | cytoplasm | 6.2.1.3 | Hafnia_alvei_HUMV_5920__.RAST.CDS.2941 or Hafnia_alvei_HUMV_5920__.RAST.CDS.2152 or Hafnia_alvei_HUMV_5920__.RAST.CDS.3771 or Hafnia_alvei_HUMV_5920__.RAST.CDS.2942 | -
fatty-acid--CoA ligase (ISO17) | ATP + CoA + Fatty acid (Iso-C17:0) ⇌ AMP + fa11coa, Iso-C17:0 CoA Isoheptadecanoyl-CoA + Diphosphate | cytoplasm | 6.2.1.3 | Hafnia_alvei_HUMV_5920__.RAST.CDS.2942 or Hafnia_alvei_HUMV_5920__.RAST.CDS.2152 or Hafnia_alvei_HUMV_5920__.RAST.CDS.2941 or Hafnia_alvei_HUMV_5920__.RAST.CDS.3771 | -
3-hydroxyacyl-CoA dehydrogenase (acetoacetyl-CoA) | Acetoacetyl-CoA + H+ + NADH ⇌ (S)-3-hydroxybutanoyl-CoA(4-) + NAD+ | cytoplasm | 1.1.1.35 | unknown gene and (Hafnia_alvei_HUMV_5920__.RAST.CDS.2711 or Hafnia_alvei_HUMV_5920__.RAST.CDS.1113) | -
3-hydroxyacyl-CoA dehydratase (3-hydroxybutanoyl-CoA) | (S)-3-hydroxybutanoyl-CoA(4-) ⇌ crotonoyl-CoA(4-) + H2O | cytoplasm | 4.2.1.17 | Hafnia_alvei_HUMV_5920__.RAST.CDS.1113 or Hafnia_alvei_HUMV_5920__.RAST.CDS.2711 | -
3-hydroxyacyl-CoA dehydrogenase (3-oxohexanoyl-CoA) | 3-Oxohexanoyl-CoA + H+ + NADH ⇌ (S)-3-Hydroxyhexanoyl-CoA + NAD+ | cytoplasm | 1.1.1.35 | unknown gene and (Hafnia_alvei_HUMV_5920__.RAST.CDS.1113 or Hafnia_alvei_HUMV_5920__.RAST.CDS.2711) | -
3-hydroxyacyl-CoA dehydrogenase (3-oxooctanoyl-CoA) | 3-Oxooctanoyl-CoA + H+ + NADH ⇌ (S)-3-Hydroxyoctanoyl-CoA + NAD+ | cytoplasm | 1.1.1.35 | unknown gene and (Hafnia_alvei_HUMV_5920__.RAST.CDS.1113 or Hafnia_alvei_HUMV_5920__.RAST.CDS.2711) | -
3-hydroxyacyl-CoA dehydratase (3-hydroxyoctanoyl-CoA) | (S)-3-Hydroxyoctanoyl-CoA ⇌ H2O + trans-Oct-2-enoyl-CoA | cytoplasm | 4.2.1.17 | Hafnia_alvei_HUMV_5920__.RAST.CDS.2711 or Hafnia_alvei_HUMV_5920__.RAST.CDS.1113 | -
3-hydroxyacyl-CoA dehydrogenase (3-oxodecanoyl-CoA) | 3-Oxodecanoyl-CoA + H+ + NADH ⇌ (S)-3-Hydroxydecanoyl-CoA + NAD+ | cytoplasm | 1.1.1.35 | unknown gene and (Hafnia_alvei_HUMV_5920__.RAST.CDS.2711 or Hafnia_alvei_HUMV_5920__.RAST.CDS.1113) | -
3-hydroxyacyl-CoA dehydratase (3-hydroxydecanoyl-CoA) | (S)-3-Hydroxydecanoyl-CoA ⇌ trans-Dec-2-enoyl-CoA + H2O | cytoplasm | 4.2.1.17 | Hafnia_alvei_HUMV_5920__.RAST.CDS.1113 or Hafnia_alvei_HUMV_5920__.RAST.CDS.2711 | -
3-hydroxyacyl-CoA dehydrogenase (3-oxododecanoyl-CoA) | 3-Oxododecanoyl-CoA + H+ + NADH ⇌ (S)-3-Hydroxydodecanoyl-CoA + NAD+ | cytoplasm | 1.1.1.35 | (Hafnia_alvei_HUMV_5920__.RAST.CDS.2711 or Hafnia_alvei_HUMV_5920__.RAST.CDS.1113) and unknown gene | -
3-hydroxyacyl-CoA dehydratase (3-hydroxydodecanoyl-CoA) | (S)-3-Hydroxydodecanoyl-CoA ⇌ trans-Dodec-2-enoyl-CoA + H2O | cytoplasm | 4.2.1.17 | Hafnia_alvei_HUMV_5920__.RAST.CDS.1113 or Hafnia_alvei_HUMV_5920__.RAST.CDS.2711 | -
3-hydroxyacyl-CoA dehydrogenase (3-oxotetradecanoyl-CoA) | 3-Oxotetradecanoyl-CoA + H+ + NADH ⇌ (S)-3-Hydroxytetradecanoyl-CoA + NAD+ | cytoplasm | 1.1.1.35 | (Hafnia_alvei_HUMV_5920__.RAST.CDS.1113 or Hafnia_alvei_HUMV_5920__.RAST.CDS.2711) and unknown gene | -
3-hydroxyacyl-CoA dehydratase (3-hydroxytetradecanoyl-CoA) | (S)-3-Hydroxytetradecanoyl-CoA ⇌ H2O + trans-Tetradec-2-enoyl-CoA | cytoplasm | 4.2.1.17 | Hafnia_alvei_HUMV_5920__.RAST.CDS.2711 or Hafnia_alvei_HUMV_5920__.RAST.CDS.1113 | -
3-hydroxyacyl-CoA dehydrogenase (3-oxohexadecanoyl-CoA) | 3-oxopalmitoyl-CoA(4-) + H+ + NADH ⇌ (S)-3-Hydroxyhexadecanoyl-CoA + NAD+ | cytoplasm | 1.1.1.35 | (Hafnia_alvei_HUMV_5920__.RAST.CDS.1113 or Hafnia_alvei_HUMV_5920__.RAST.CDS.2711) and unknown gene | -
3-hydroxyacyl-CoA dehydratase (3-hydroxyhexadecanoyl-CoA) | (S)-3-Hydroxyhexadecanoyl-CoA ⇌ H2O + trans-Hexadec-2-enoyl-CoA | cytoplasm | 4.2.1.17 | Hafnia_alvei_HUMV_5920__.RAST.CDS.2711 or Hafnia_alvei_HUMV_5920__.RAST.CDS.1113 | -
3-hydroxyadipyl-CoA dehydrogenase (NADH) | (3S)-3-Hydroxyadipyl-CoA + NAD+ → H+ + NADH + 3-Oxoadipyl-CoA | cytoplasm | 1.1.1.35 | unknown gene and (Hafnia_alvei_HUMV_5920__.RAST.CDS.1113 or Hafnia_alvei_HUMV_5920__.RAST.CDS.2711) | -

Subsystem: Fatty acid synthesis